Nicotinate and nicotinamide metabolism - Streptococcus sanguinis
KEGG pathway ssa00760
Organism: Streptococcus sanguinis (Prokaryotes > Bacteria > Bacilli > Streptococcus)
The steps and any description are KEGG's general ones. This genome's genes are matched to them by orthology.
Class: Metabolism > Metabolism of cofactors and vitamins

Reactions:
* Nicotinate D-ribonucleotide <=> Deamino-NAD+. ATP + Nicotinate D-ribonucleotide <=> Diphosphate + Deamino-NAD+ (R03005, EC 2.7.7.1, 2.7.7.18). Catalysed by nicotinate-nucleotide adenylyltransferase: nadD (SSA_0578); HTH-type transcriptional regulator, transcriptional repressor of NAD biosynthesis genes: nadR (SSA_2195).
* Deamino-NAD+ => NAD+. ATP + Deamino-NAD+ + Ammonia <=> AMP + Diphosphate + NAD+ (R00189, EC 6.3.1.5). Catalysed by NAD+ synthase: nadE (SSA_1863).
* Nicotinate D-ribonucleotide <=> Nicotinate. Nicotinate D-ribonucleotide + Diphosphate + ADP + Orthophosphate <=> Nicotinate + 5-Phospho-alpha-D-ribose 1-diphosphate + ATP + H2O + H+ (R01724, EC 6.3.4.21). Catalysed by nicotinate phosphoribosyltransferase: pncB (SSA_1864).
* Nicotinate D-ribonucleoside <=> Nicotinate. Nicotinate D-ribonucleoside + Orthophosphate <=> Nicotinate + alpha-D-Ribose 1-phosphate + H+ (R02295, EC 2.4.2.1). Catalysed by purine-nucleoside phosphorylase: punA (SSA_1259); purine-nucleoside phosphorylase: deoD (SSA_1258), SSA_2046.
* Nicotinamide D-ribonucleotide <=> NAD+. ATP + Nicotinamide D-ribonucleotide <=> Diphosphate + NAD+ (R00137, EC 2.7.7.1, 2.7.7.18). Catalysed by nicotinate-nucleotide adenylyltransferase: nadD; HTH-type transcriptional regulator, transcriptional repressor of NAD biosynthesis genes: nadR.
* NAD+ => NADP+. ATP + NAD+ <=> ADP + NADP+ (R00104, EC 2.7.1.23). Catalysed by NAD+ kinase: ppnK (SSA_1209).
* NAD+ => Nicotinamide. NAD+ + Histone N6-acetyl-L-lysine + H2O <=> Nicotinamide + Histone-L-lysine + O-Acetyl-ADP-ribose + H+ (R10633, EC 2.3.1.286). Catalysed by NAD-dependent protein deacetylase/lipoamidase: SSA_1256.
* NAD+ => Nicotinamide. NAD+ + Protein N6-acetyl-L-lysine + H2O <=> Nicotinamide + Protein lysine + O-Acetyl-ADP-ribose + H+ (R10634, EC 2.3.1.286). Catalysed by NAD-dependent protein deacetylase/lipoamidase: SSA_1256.
* Nicotinamide-beta-riboside <=> Nicotinamide. Nicotinamide-beta-riboside + Orthophosphate <=> Nicotinamide + alpha-D-Ribose 1-phosphate (R02294, EC 2.4.2.1). Catalysed by purine-nucleoside phosphorylase: punA; purine-nucleoside phosphorylase: deoD, SSA_2046.
* Nicotinamide-beta-riboside => Nicotinamide D-ribonucleotide. ATP + Nicotinamide-beta-riboside <=> ADP + Nicotinamide D-ribonucleotide (R02324, EC 2.7.1.22). Catalysed by HTH-type transcriptional regulator, transcriptional repressor of NAD biosynthesis genes: nadR.
